One subsystem of EMBL GEMs Gilvimarinus agarilyticus JEA5, a genome-scale metabolic model of Gilvimarinus agarilyticus JEA5: 3 reactions and 1 gene.
The model file names no subsystems; reactions are grouped by the subsystem or pathway that their identifiers have in BiGG, VMH, KEGG or MetaCyc, so a group may be only a fragment of its pathway.

- ATP + Deoxycytidine → ADP + DCMP + H+ in the cytosol. Deoxycytidine kinase (EC 2.7.1.145, 2.7.1.213, 2.7.1.74), no gene assigned.
- ATP + Deoxyinosine → ADP + DIMP in the cytosol. Deoxyinosine kinase, encoded by WP_084591515.1.
- 2 H2O + O2 + Urate → Allantoin + CO2 + Hydrogen peroxide in the cytosol. Uricase (EC 1.7.3.3), no gene assigned.

Subsystem: Nucleotides and nucleic acids